A KEGG organism pathway
Organism: Pampinifervens florentissimum (Prokaryotes > Bacteria > Aquificota > Pampinifervens)
Derived from the reference map by orthology, which does not show that the pathway is active here.
Only part of this genome's gene assignments is listed here.

[Reactions]
  Benzoyl phosphate => Benzoate. Benzoyl phosphate + H2O <=> Benzoate + Orthophosphate (R01421, EC 3.6.1.7). Catalysed by acylphosphatase: G3M65_02405.

The pathway described above: Aminobenzoate degradation - Pampinifervens florentissimum
KEGG pathway pflo00627
Class: Metabolism > Xenobiotics biodegradation and metabolism
